A KEGG organism pathway
Organism: Flavihumibacter fluvii (Prokaryotes > Bacteria > Bacteroidota > Flavihumibacter)
The steps and any description are KEGG's general ones. This genome's genes are matched to them by orthology.

## Genes
KJS93_11400: response regulator [K03413]
KJS93_10585: OmpA family protein [K02557]
KJS93_19370: OmpA family protein [K02557]
KJS93_00440: OmpA family protein [K02557]
KJS93_07030: flagellar motor protein MotB [K02557]

This pathway is Bacterial chemotaxis - Flavihumibacter fluvii.
KEGG pathway flc02030
Class: Cellular Processes > Cell motility

Chemotaxis is the process by which cells sense chemical gradients in their environment and then move towards more favorable conditions. In chemotaxis, events at the receptors control autophosphorylation of the CheA histidine kinase, and the phosphohistidine is the substrate for the response regulator CheY, which catalyzes the transfer of the phosphoryl group to a conserved aspartate. The resulting CheY-P can interact with the switch mechanism in the motor. This interaction causes a change in behavior, such as in direction or speed of rotation of flagella.
